Pathway: Cobalamin transport and metabolism - Thermococcus siculi
KEGG pathway tsl04980
Organism: Thermococcus siculi (Prokaryotes > Archaea > Methanobacteriota > Thermococcus)
The steps and any description are KEGG's general ones. This genome's genes are matched to them by orthology.
Class: Organismal Systems > Digestive system

## Interactions and regulation (reference wiring, genes placed by orthology)
- A3L11_07880 [MMAB] activates Cob(II)alamin by binding.
- Cobamide coenzyme binds A3L11_10005 [MMAA].

## Genes
- A3L11_07880: cobalamin adenosyltransferase [K00798; EC 2.5.1.17]
- A3L11_10005: GTPase [K07588; EC 3.6.5.-]
